Chmp7
Organism: Mus musculus (translated from human by orthology)
Evidence: text mining, prediction, high-throughput screens or automatic expansion of pathway diagrams; not curated as such by hand
Identifier: Q8R1T1
Protein name: Charged multivesicular body protein 7

Text-mined or predicted regulation:
1. Prdm14 (PR domain zinc finger protein 14) regulates transcription of Chmp7 [PAZAR, DoRothEA confidence D; PMID 20953172]
2. Transcription factors without a cited paper, each regulates transcription of Chmp7: Cebpa, Ets1, Fos, Spi1 [PAZAR, DoRothEA confidence D]; Ctcf [ARACNe-GTEx, PAZAR, DoRothEA confidence D]; Ep300 [ENCODE-distal]; Mxi1 [ENCODE-proximal]